Organism: Bifidobacterium subtile. Proteins placed by automatic annotation (unreviewed entries).

Sub-pathway: L-valine from pyruvate
Step 1 of 4: acetolactate synthase (EC 2.2.1.6). Genes: BISU_1429 (A0A087EC07), BISU_1430 (A0A087EC08)
  2 pyruvate + H(+) = (2S)-2-acetolactate + CO2 [RHEA:25249]
Step 2 of 4: ketol-acid reductoisomerase (NADP(+)) (EC 1.1.1.86); ketol-acid reductoisomerase [NAD(P)(+)] (EC 1.1.1.383). Genes: ilvC (BISU_0261, A0A087E7N3)
  (2R)-2,3-dihydroxy-3-methylbutanoate + NADP(+) = (2S)-2-acetolactate + NADPH + H(+) [RHEA:22068]
  (2R,3R)-2,3-dihydroxy-3-methylpentanoate + NADP(+) = (S)-2-ethyl-2-hydroxy-3-oxobutanoate + NADPH + H(+) [RHEA:13493]
Step 3 of 4: dihydroxy-acid dehydratase (EC 4.2.1.9). Genes: ilvD (BISU_1502, A0A087EB23)
  (2R)-2,3-dihydroxy-3-methylbutanoate = 3-methyl-2-oxobutanoate + H2O [RHEA:24809]
  (2R,3R)-2,3-dihydroxy-3-methylpentanoate = (S)-3-methyl-2-oxopentanoate + H2O [RHEA:27694]
Step 4 of 4: branched-chain-amino-acid transaminase (EC 2.6.1.42). Genes: BISU_0938 (A0A087E5G0)
  L-isoleucine + 2-oxoglutarate = (S)-3-methyl-2-oxopentanoate + L-glutamate [RHEA:24801]
  L-leucine + 2-oxoglutarate = 4-methyl-2-oxopentanoate + L-glutamate [RHEA:18321]
  L-valine + 2-oxoglutarate = 3-methyl-2-oxobutanoate + L-glutamate [RHEA:24813]

Pathway: L-valine biosynthesis (amino-acid biosynthesis) in Bifidobacterium subtile.
